Organism: Streptomonospora salina. Proteins placed by automatic annotation (unreviewed entries).

Member: glycine hydroxymethyltransferase (EC 2.1.2.1). Genes: glyA (HNR25_003321, A0A841EGP9)
  (6R)-5,10-methylene-5,6,7,8-tetrahydrofolate + glycine + H2O = (6S)-5,6,7,8-tetrahydrofolate + L-serine [RHEA:15481]
Member: methylenetetrahydrofolate reductase (NADH) (EC 1.5.1.54); methylenetetrahydrofolate reductase [NAD(P)H] (EC 1.5.1.20). Genes: HNR25_000559 (A0A841E6L1)
  (6S)-5-methyl-5,6,7,8-tetrahydrofolate + NAD(+) = (6R)-5,10-methylene-5,6,7,8-tetrahydrofolate + NADH + H(+) [RHEA:19821]
Member: methenyltetrahydrofolate cyclohydrolase (EC 3.5.4.9); methylenetetrahydrofolate dehydrogenase (NADP(+)) (EC 1.5.1.5). Genes: folD (HNR25_003076, A0A841E864)
  (6R)-5,10-methenyltetrahydrofolate + H2O = (6R)-10-formyltetrahydrofolate + H(+) [RHEA:23700]
  (6R)-5,10-methylene-5,6,7,8-tetrahydrofolate + NADP(+) = (6R)-5,10-methenyltetrahydrofolate + NADPH [RHEA:22812]

Pathway: tetrahydrofolate interconversion (one-carbon metabolism) in Streptomonospora salina.
